Organism: Echinochloa crus-galli

Inferred computationally, by protein orthology, from the curated rice pathway; names of forms and residue numbers follow that pathway's proteins.

Steps, following the curated links (steps without a link are placed after those that make their inputs):

Reaction 1: Conversion of arginine to ornithine
H2O + L-Arg => Urea + L-Orn
Location: mitochondrial matrix
Enzyme or catalyst: Homologues of Arginase, arginase activity (EC 3.5.3.1)
Where:
  L-Arg = L-argininium(1+)
  L-Orn = L-ornithinium(1+)
  Homologues of Arginase = any of scaffold121.15, scaffold148.115, scaffold158.43
Followed by: step 2

Reaction 2: Conversion of ornithine to glutamate g-semialdehyde
L-Orn + 2OG => L-Glu5S + L-Glu
Location: mitochondrial matrix
Enzyme or catalyst: Homologues of Ornithine-oxo-acid-transaminase, L-ornithine transaminase activity (EC 2.6.1.13)
Where:
  2OG = 2-oxoglutarate(2-)
  L-Glu5S = L-glutamic 5-semialdehyde zwitterion
  L-Glu = L-glutamate(1-)
  Homologues of Ornithine-oxo-acid-transaminase = any of scaffold20.341, scaffold25.677, scaffold55.399

Reaction 3: Conversion of P5C to L-Pro
1PYR-5COOH + NAD(P)H + H+ => L-Pro + NAD(P)+
Location: cytosol
Enzyme or catalyst: Homologues of P5C reductase, pyrroline-5-carboxylate reductase activity (EC 1.5.1.2)
Where:
  1PYR-5COOH = (S)-1-pyrroline-5-carboxylate
  L-Pro = L-proline zwitterion
  Homologues of P5C reductase = any of scaffold184.186, scaffold210.41, scaffold31.96

Reaction 4: Conversion of P5C to glutamate
1PYR-5COOH + NAD+ => NADH + H+ + L-Glu
Location: mitochondrial matrix
Enzyme or catalyst: Homologues of P5C dehydrogenase, L-glutamate gamma-semialdehyde dehydrogenase (NAD+) activity (EC 1.2.1.88)
Where:
  Homologues of P5C dehydrogenase = any of scaffold403.37, scaffold135.103, scaffold80.118

Members (12): scaffold121.15, scaffold135.103, scaffold148.115, scaffold158.43, scaffold184.186, scaffold20.341, scaffold210.41, scaffold25.677, scaffold31.96, scaffold403.37, scaffold55.399, scaffold80.118

Name of the pathway: Arginine degradation
Plant Reactome R-ECG-1119289; GO: obsolete L-arginine catabolic process to proline via ornithine (GO:0010121)

Part of: Amino acid biosynthesis